Protein biosynthesis > ribosome biogenesis > small ribosomal subunit (SSU) > SSU processome > pre-40S ribosomal subunit nuclear assembly > MPP10 module > assembly factor (Imp3)
Petunia axillaris, MapMan bin assignment (PLAZA 5.0)

Identifier: 17.1.3.2.1.1.1
Parent bin: Protein biosynthesis > ribosome biogenesis > small ribosomal subunit (SSU) > SSU processome > pre-40S ribosomal subunit nuclear assembly > MPP10 module

Genes assigned to this bin (1):
- Peaxi162Scf01039g00131
